Degradation of flavonoids - Candidatus Planktophila dulcis
KEGG pathway plak00946
Organism: Candidatus Planktophila dulcis (Prokaryotes > Bacteria > Actinomycetota > Planktophila)
Genes are placed on KEGG's reference pathway by orthology. The organism may not use every step.
Class: Metabolism > Biosynthesis of other secondary metabolites

[Reactions]
* Daidzin => Daidzein. Daidzin + H2O <=> Daidzein + beta-D-Glucose (R13051, EC 3.2.1.21). Catalysed by beta-glucosidase: A1s21155_00085, A1s21155_01365.
* Genistin => Genistein. Genistin + H2O <=> Genistein + beta-D-Glucose (R13052, EC 3.2.1.21). Catalysed by beta-glucosidase: A1s21155_00085, A1s21155_01365.
* Rutin => Isoquercitrin. Rutin + H2O <=> Isoquercitrin + beta-L-Rhamnose (R13063, EC 3.2.1.40). Catalysed by alpha-L-rhamnosidase: A1s21155_06790.
* Isoquercitrin => Quercetin. Isoquercitrin + H2O <=> Quercetin + beta-D-Glucose (R13065, EC 3.2.1.21). Catalysed by beta-glucosidase: A1s21155_00085, A1s21155_01365.
* Naringin => Naringenin 7-O-beta-D-glucoside. Naringin + H2O <=> Naringenin 7-O-beta-D-glucoside + beta-L-Rhamnose (R13064, EC 3.2.1.40). Catalysed by alpha-L-rhamnosidase: A1s21155_06790.
* Naringenin 7-O-beta-D-glucoside => Naringenin. Naringenin 7-O-beta-D-glucoside + H2O <=> Naringenin + beta-D-Glucose (R13081, EC 3.2.1.21). Catalysed by beta-glucosidase: A1s21155_00085, A1s21155_01365.
